Organism: Jannaschia faecimaris. Proteins placed by automatic annotation (unreviewed entries).

Member: glycine hydroxymethyltransferase (EC 2.1.2.1); D-alanine 2-hydroxymethyltransferase (EC 2.1.2.7). Genes: glyA (SAMN05444004_10260, A0A1H3L1N9)
  (6R)-5,10-methylene-5,6,7,8-tetrahydrofolate + glycine + H2O = (6S)-5,6,7,8-tetrahydrofolate + L-serine [RHEA:15481]
  (6R)-5,10-methylene-5,6,7,8-tetrahydrofolate + D-alanine + H2O = 2-methylserine + (6S)-5,6,7,8-tetrahydrofolate [RHEA:10064]
Member: methylenetetrahydrofolate reductase (NADH) (EC 1.5.1.54); methylenetetrahydrofolate reductase [NAD(P)H] (EC 1.5.1.20). Genes: SAMN05444004_10523 (A0A1H3PIW2)
  (6S)-5-methyl-5,6,7,8-tetrahydrofolate + NAD(+) = (6R)-5,10-methylene-5,6,7,8-tetrahydrofolate + NADH + H(+) [RHEA:19821]
Member: formate--tetrahydrofolate ligase (EC 6.3.4.3). Genes: fhs (SAMN05444004_102120, A0A1H3L9N1)
  (6S)-5,6,7,8-tetrahydrofolate + formate + ATP = (6R)-10-formyltetrahydrofolate + ADP + phosphate [RHEA:20221]
Member: methenyltetrahydrofolate cyclohydrolase (EC 3.5.4.9); methylenetetrahydrofolate dehydrogenase (NADP(+)) (EC 1.5.1.5). Genes: folD (SAMN05444004_102122, A0A1H3L8Q5)
  (6R)-5,10-methenyltetrahydrofolate + H2O = (6R)-10-formyltetrahydrofolate + H(+) [RHEA:23700]
  (6R)-5,10-methylene-5,6,7,8-tetrahydrofolate + NADP(+) = (6R)-5,10-methenyltetrahydrofolate + NADPH [RHEA:22812]

Pathway: tetrahydrofolate interconversion (one-carbon metabolism) in Jannaschia faecimaris.
